Pathway: Glycerolipid metabolism - Melissococcus plutonius ATCC 35311
KEGG pathway mps00561
Organism: Melissococcus plutonius ATCC 35311 (Prokaryotes > Bacteria > Bacilli > Melissococcus)
The steps and any description are KEGG's general ones. This genome's genes are matched to them by orthology.
Class: Metabolism > Lipid metabolism

Reactions
- Acyl phosphate + sn-Glycerol 3-phosphate => 1-Acyl-sn-glycerol 3-phosphate. Acyl phosphate + sn-Glycerol 3-phosphate <=> 1-Acyl-sn-glycerol 3-phosphate + Orthophosphate (R12241, EC 2.3.1.275). Catalysed by acyl phosphate:glycerol-3-phosphate acyltransferase: MPTP_1114.
- 1,2-Diacyl-sn-glycerol => Phosphatidate. ATP + 1,2-Diacyl-sn-glycerol <=> ADP + Phosphatidate (R02240, EC 2.7.1.107). Catalysed by diacylglycerol kinase (ATP): MPTP_0665.
- Diglucosyldiacylglycerol => Glycerophosphoglycoglycerolipid. Phosphatidylglycerol + Diglucosyldiacylglycerol <=> 1,2-Diacyl-sn-glycerol + Glycerophosphoglycoglycerolipid (R05081, EC 2.7.8.20). Catalysed by lipoteichoic acid synthase: MPTP_1172.
- Digalactosyl-diacylglycerol => 1,2-Diacyl-3-beta-D-galactosyl-sn-glycerol. Digalactosyl-diacylglycerol + H2O <=> 1,2-Diacyl-3-beta-D-galactosyl-sn-glycerol + D-Galactose (R04470, EC 3.2.1.22). Catalysed by alpha-galactosidase: MPTP_0449.
- 1,2-Diacyl-sn-glycerol => 1,2-Diacyl-3-alpha-D-glucosyl-sn-glycerol. UDP-glucose + 1,2-Diacyl-sn-glycerol <=> UDP + 1,2-Diacyl-3-alpha-D-glucosyl-sn-glycerol (R10850, EC 2.4.1.337). Catalysed by 1,2-diacylglycerol 3-alpha-glucosyltransferase: MPTP_0565.
- 1,2-Diacyl-3-alpha-D-glucosyl-sn-glycerol => alpha-Kojibiosyldiacylglycerol. UDP-glucose + 1,2-Diacyl-3-alpha-D-glucosyl-sn-glycerol <=> UDP + alpha-Kojibiosyldiacylglycerol (R05164, EC 2.4.1.208). Catalysed by 1,2-diacylglycerol-3-alpha-glucose alpha-1,2-glucosyltransferase: MPTP_0564.
- alpha-Kojibiosyldiacylglycerol => Glycerophosphoglycoglycerolipid. Phosphatidylglycerol + alpha-Kojibiosyldiacylglycerol <=> 1,2-Diacyl-sn-glycerol + Glycerophosphoglycoglycerolipid (R10849, EC 2.7.8.20). Catalysed by lipoteichoic acid synthase: MPTP_1172.
- D-Glycerate => 2-Phospho-D-glycerate. D-Glycerate + ATP <=> 2-Phospho-D-glycerate + ADP (R08572, EC 2.7.1.165). Catalysed by glycerate 2-kinase: MPTP_0079.
- Acyl-[acyl-carrier protein] => Acyl phosphate. Acyl-[acyl-carrier protein] + Orthophosphate <=> Acyl phosphate + Acyl-carrier protein (R12240, EC 2.3.1.274). Catalysed by phosphate acyltransferase: MPTP_0257.
